# Vesicle trafficking > post-Golgi trafficking > vesicle tethering > GARP/EARP complexes > component VPS53/HIT1

Organism: Carica papaya
Source: MapMan bin assignment (PLAZA 5.0)

Genes assigned to this bin (1):
- Cpa.g.sc122.39

Identifier: 22.3.4.8.3
Parent bin: Vesicle trafficking > post-Golgi trafficking > vesicle tethering > GARP/EARP complexes
